Coenzyme A biosynthesis in Leptotrichia buccalis C-1013-b

Class: Cofactor biosynthesis. Proteins placed by automatic annotation (unreviewed entries).

Sub-pathway: CoA from (R)-pantothenate
Step 1 of 5: pantothenate kinase (EC 2.7.1.33). Genes: coaX (Lebu_1058, C7N9X7)
  (R)-pantothenate + ATP = (R)-4'-phosphopantothenate + ADP + H(+) [RHEA:16373]
Step 3 of 5: phosphopantothenoylcysteine decarboxylase (EC 4.1.1.36); phosphopantothenate--cysteine ligase (CTP) (EC 6.3.2.5). Genes: coaBC (Lebu_2109, C7ND90)
  N-[(R)-4-phosphopantothenoyl]-L-cysteine + H(+) = (R)-4'-phosphopantetheine + CO2 [RHEA:16793]
  (R)-4'-phosphopantothenate + L-cysteine + CTP = N-[(R)-4-phosphopantothenoyl]-L-cysteine + CMP + diphosphate + H(+) [RHEA:19397]
Step 4 of 5: pantetheine-phosphate adenylyltransferase (EC 2.7.7.3). Genes: coaD (Lebu_1503, C7NB46)
  (R)-4'-phosphopantetheine + ATP + H(+) = 3'-dephospho-CoA + diphosphate [RHEA:19801]
Step 5 of 5: dephospho-CoA kinase (EC 2.7.1.24). Genes: coaE (Lebu_1930, C7NCE7)
  3'-dephospho-CoA + ATP = ADP + CoA + H(+) [RHEA:18245]
